S-adenosyl-L-methionine biosynthesis

Organism: Streptococcus pneumoniae Taiwan19F-14
Source: SPNE487213Cyc 17.0 (computationally predicted pathway/genome database)

Steps:
1. ATP + L-methionine + H2O => phosphate + diphosphate + S-adenosyl-L-methionine (EC 2.5.1.6; S-ADENMETSYN-RXN)
   enzyme: S-adenosylmethionine synthetase, encoded by metK (SPT_0775); located in cytoplasm

Genes (1): metK

Identifier: SAM-PWY
Synonyms: S-adenosylmethionine biosynthesis
Pathway class: Cofactors, Prosthetic Groups, Electron Carriers Biosynthesis
Part of: S-adenosyl-L-methionine cycle I
Evidence: computational
